Carbohydrate metabolism > starch metabolism > biosynthesis > starch branching enzyme
Panicum hallii, MapMan bin assignment (PLAZA 5.0)

Identifier: 3.2.2.5
Parent bin: Carbohydrate metabolism > starch metabolism > biosynthesis

Genes assigned to this bin (4):
- Pahal.1G252500
- Pahal.7G138000
- Pahal.4G193400
- Pahal.4G007700
